Organism: Anthoceros agrestis
Source: MapMan bin assignment (PLAZA 5.0)

Genes assigned to this bin (1):
- AagrBONN_evm.TU.Sc2ySwM_228.1039

MapMan bin: Amino acid metabolism > biosynthesis > shikimate family > tryptophan > phosphoribosyanthranilate isomerase
Identifier: 4.1.5.3.3
Parent bin: Amino acid metabolism > biosynthesis > shikimate family > tryptophan
